Organism: Legionella jordanis. Proteins placed by automatic annotation (unreviewed entries).

Member: methylisocitrate lyase (EC 4.1.3.30). Genes: prpB (Ljor_1504, A0A0W0VAP1)
  (2S,3R)-3-hydroxybutane-1,2,3-tricarboxylate = pyruvate + succinate [RHEA:16809]
Member: 2-methylcitrate dehydratase (EC 4.2.1.79). Genes: prpD (Ljor_1506, A0A0W0VAS5)
  (2S,3S)-2-methylcitrate = 2-methyl-cis-aconitate + H2O [RHEA:17725]

Pathway: propanoate degradation (organic acid metabolism) in Legionella jordanis.
